DIBOA-glucoside biosynthesis

Organism: Eucalyptus grandis
Source: EgrandisCyc enzyme list, placed on PMN pathways by enzyme name (computationally predicted pathway/genome database)

Identifier: PWY-6949
Synonyms: DIBOA biosynthesis; DIBOA-Glc biosynthesis
Pathway class: Phytoalexin Biosynthesis
Linked pathways: DIMBOA-glucoside biosynthesis
Expected taxonomic range: Magnoliopsida
Expected taxonomic range: Magnoliopsida
References: PMID 11556781, 10385992, 12620350, 9235894, 18192444, 19577780, 10804466, 12239364

Summary (from the reference record of this pathway):
General Background Benzoxazinoids were identified in the early 1960s as secondary metabolites of the grasses (including the major agricultural crops maize (Zea mays), wheat (Triticum aestivum), and rye (Secale cereale)) that function as natural pesticides and exhibit allelopathic properties [PMID 10804466]. Benzoxazinoids are synthesized in two subfamilies of the Poaceae and sporadically in single species of the dicots [PMID 19577780]. They play an important role in defense against pests such as insects, pathogenic fungi and bacteria. The most common benzoxazinoids are DIBOA and DIMBOA. Since the aglycone benzoxazinoids are autotoxic, they are stored in glucosylated forms that have reduced chemical reactivity [PMID 10804466]. The glucosides are stored in the vacuoles [PMID 12239364]. This allows the plants to store the toxic compounds in anticipation of pathogen attacks, prompting the suggestion to name these compounds "phytoanticipins". About This Pathway The synthesis of benzoxazinoids starts with the cleavage of indole-3-glycerol phosphate (an intermediate in tryptophan biosynthesis) to form indole. Indole is a volatile compound and can be used, in conjunction with several terpenoids, to form cocktails of volatile products that are used in parasitic defense [PMID 11556781]. However, indole can be directed to the pathway described here, where is it converted into benzoxazinoids by a series of cytochrome P450-dependent monooxygenases. In successive reactions catalyzed by Bx2, Bx3, Bx4 and Bx5 four oxygen atoms are introduced into the indole moiety, producing DIBOA, whichis glucosylated by the enzymes Bx8 and Bx9, forming DIBOA-β-D-glucoside. DIBOA is the main benzoxazinoid in barley. Some plants, like maize, continue by modifying DIBOA-β-D-glucoside into DIMBOA-β-D-glucoside. This is described in pathway DIMBOA-glucoside biosynthesis.

Reactions in order:
1. (1S,2R)-1-C-(indol-3-yl)glycerol 3-phosphate => indole + D-glyceraldehyde 3-phosphate (EC 4.1.2.8; RXN0-2381)
   enzyme: indoleglycerol phosphate aldolase, encoded by Eucgr.G01098, Eucgr.D01297, Eucgr.D01300, Eucgr.D01299, Eucgr.D01298, Eucgr.F03443, Eucgr.J01455
2. indole + dioxygen + a reduced [NADPH-hemoprotein reductase] => indolin-2-one + an oxidized [NADPH-hemoprotein reductase] + H2O (EC 1.14.14.153; RXN-6681)
   no enzyme is linked to this step in the database
3. indolin-2-one + dioxygen + a reduced [NADPH-hemoprotein reductase] => 3-hydroxyindolin-2-one + an oxidized [NADPH-hemoprotein reductase] + H2O (EC 1.14.14.157; RXN-6682)
   no enzyme is linked to this step in the database
4. 3-hydroxyindolin-2-one + dioxygen + a reduced [NADPH-hemoprotein reductase] => HBOA + an oxidized [NADPH-hemoprotein reductase] + H2O (EC 1.14.14.109; RXN-6683)
   no enzyme is linked to this step in the database
5. HBOA + dioxygen + a reduced [NADPH-hemoprotein reductase] => DIBOA + an oxidized [NADPH-hemoprotein reductase] + H2O + H+ (EC 1.14.14.110; RXN-6684)
   no enzyme is linked to this step in the database
6. UDP-α-D-glucose + DIBOA => DIBOA-β-D-glucoside + UDP (EC 2.4.1.202; RXN-7021)
   no enzyme is linked to this step in the database

Genes (7): Eucgr.G01098, Eucgr.D01297, Eucgr.D01300, Eucgr.D01299, Eucgr.D01298, Eucgr.F03443, Eucgr.J01455
